phenylpropanoid biosynthesis

Organism: Humulus lupulus
Source: HopCyc enzyme list, placed on PMN pathways by enzyme name (computationally predicted pathway/genome database)

Reactions in order:
1. 4-coumarate + coenzyme A + ATP => (E)-4-coumaroyl-CoA + AMP + diphosphate (EC 6.2.1.12; 4-COUMARATE--COA-LIGASE-RXN)
   enzyme: 4-coumarate--CoA ligase, encoded by 003997F.G12, 000996F.G17, 008190F.G2, 000720F.G31, 008190F.G1, 000996F.G18, 000996F.G12, 001395F.G25, 001607F.G1, 001256F.G6, 005563F.G6, 001462F.G18, 002707F.G27, 000189F.G16, 000193F.G26
2. L-quinate + (E)-4-coumaroyl-CoA => trans-5-O-(4-coumaroyl)-D-quinate + coenzyme A (EC 2.3.1.133; RXN-2601)
   enzyme: hydroxycinnamoyl-CoA quinate hydroxycinnamoyltransferase, encoded by 001090F.G3, 006069F.G1, 007929F.G10
3. H+ + trans-5-O-(4-coumaroyl)-D-quinate + dioxygen + NADPH => chlorogenate + H2O + NADP+ (EC 1.14.13.36; 1.14.13.36-RXN)
   enzyme: trans-5-O-(4-coumaroyl)-D-quinate,NADPH:oxygen oxidoreductase (3-hydroxylating), encoded by 001666F.G27
4. chlorogenate + coenzyme A <=> (E)-caffeoyl-CoA + L-quinate (EC 2.3.1; RXN-2622)
   enzyme: hydroxycinnamoyl CoA quinate transferase, encoded by 001720F.G3
5. shikimate + (E)-4-coumaroyl-CoA => 4-coumaroylshikimate + coenzyme A (EC 2.3.1.133; 2.3.1.133-RXN)
   enzyme: shikimate O-hydroxycinnamoyltransferase, encoded by 000866F.G28, 000800F.G65, 004016F.G4, 000688F.G22, 009853F.G4, 002250F.G2, 005535F.G1, 004583F.G7, 000238F.G65, 003254F.G8, 003808F.G10, 000800F.G61, 002408F.G5, 001040F.G3, 003454F.G17, 000800F.G64, 009784F.G2, 001270F.G29, 001040F.G5, 004700F.G4, 009853F.G1, 005535F.G6, 000008F.G62, 003650F.G19, 003685F.G1, 003685F.G3, 011304F.G1, 004016F.G5, 003333F.G13, 001094F.G1, 001134F.G15, 007159F.G7, 009453F.G2, 005535F.G5, 005535F.G7, 007119F.G14, 000601F.G4, 003685F.G2, 003254F.G7, 003187F.G10
   follows step 1
6. 4-coumaroylshikimate + NADPH + dioxygen + H+ => 5-O-caffeoylshikimate + NADP+ + H2O (EC 1.14.13.36; RXN-2581)
   no enzyme is linked to this step in the database
7. 5-O-caffeoylshikimate + coenzyme A => (E)-caffeoyl-CoA + shikimate (EC 2.3.1; RXN-2621)
   enzyme: caffeoyl-CoA:shikimate O-(hydroxycinnamoyl)transferase, encoded by 001424F.G34
8. S-adenosyl-L-methionine + (E)-caffeoyl-CoA => H+ + feruloyl-CoA + S-adenosyl-L-homocysteine (EC 2.1.1.104; CAFFEOYL-COA-O-METHYLTRANSFERASE-RXN)
   enzyme: caffeoyl-CoA O-methyltransferase, encoded by 002336F.G34, 000315F.G7, 004747F.G9, 000198F.G36, 001381F.G9, 003683F.G13, 001318F.G18, 004433F.G2
   follows step 4
9. H+ + feruloyl-CoA + NADPH => coniferaldehyde + NADP+ + coenzyme A (EC 1.2.1.44; RXN-1106)
   enzyme: Cinnamoyl-CoA reductase, encoded by 001299F.G10, 001395F.G36, 001395F.G34, 000124F.G9, 000613F.G17, 002328F.G50, 005970F.G43, 004894F.G8, 002800F.G6, 005970F.G40, 007112F.G5, 003535F.G11
   enzyme: cinnamoyl-CoA reductase, encoded by 000004F.G110
10. H+ + coniferaldehyde + NADPH + dioxygen => 5-hydroxy-coniferaldehyde + NADP+ + H2O (EC 1.14.13; RXN-1142)
   enzyme: coniferyl aldehyde 5-hydroxylase, encoded by 002422F.G17, 002306F.G13, 000562F.G15, 002422F.G18
11. S-adenosyl-L-methionine + 5-hydroxy-coniferaldehyde => H+ + S-adenosyl-L-homocysteine + sinapaldehyde (EC 2.1.1.68; RXN-1143)
   enzyme: 5-hydroxy coniferaldehyde o-methyltransferase, encoded by 001913F.G8
12. sinapaldehyde + NADPH + H+ => sinapyl alcohol + NADP+ (EC 1.1.1.195; RXN-1125)
   enzyme: Cinnamyl-alcohol dehydrogenase, encoded by 000998F.G13, 002982F.G1, 003138F.G8, 001989F.G18, 001681F.G6, 005513F.G14, 004416F.G24, 001108F.G23, 001989F.G14, 000823F.G32, 001649F.G38, 005464F.G2, 002247F.G23, 001649F.G36, 000823F.G35, 000998F.G6, 008914F.G6, 001649F.G18, 004011F.G8, 002163F.G7, 001005F.G10, 005464F.G20, 000998F.G28, 001108F.G17, 000998F.G24, 000998F.G26, 005464F.G3, 000998F.G33, 008914F.G7, 002291F.G17, 005513F.G17, 001649F.G35, 000650F.G15, 001649F.G10, 000095F.G42, 001681F.G3, 000998F.G8, 000077F.G12, 005464F.G8, 001681F.G2, 001211F.G69, 001649F.G3, 001005F.G3, 001034F.G9, 001649F.G31, 001649F.G24, 005513F.G13, 000971F.G12, 002247F.G24, 005464F.G6, 000650F.G7, 002369F.G18, 000998F.G36, 000998F.G18, 001405F.G5, 000890F.G7, 000998F.G12, 002046F.G7, 000998F.G31, 001649F.G21, 000890F.G10, 004867F.G28, 000998F.G21, 001649F.G40, 002163F.G8, 002982F.G2, 003138F.G4, 000478F.G2, 001875F.G20, 004011F.G5, 001005F.G5, 001649F.G42, 001270F.G37, 004765F.G22, 005464F.G18, 005464F.G4, 003188F.G17, 002965F.G44, 000998F.G27, 000650F.G18
13. coniferaldehyde + NADPH + H+ => coniferyl alcohol + NADP+ (EC 1.1.1.195, 1.1.1.194; RXN-2602)
   enzyme: Cinnamyl-alcohol dehydrogenase, encoded by 000998F.G13, 002982F.G1, 003138F.G8, 001989F.G18, 001681F.G6, 005513F.G14, 004416F.G24, 001108F.G23, 001989F.G14, 000823F.G32, 001649F.G38, 005464F.G2, 002247F.G23, 001649F.G36, 000823F.G35, 000998F.G6, 008914F.G6, 001649F.G18, 004011F.G8, 002163F.G7, 001005F.G10, 005464F.G20, 000998F.G28, 001108F.G17, 000998F.G24, 000998F.G26, 005464F.G3, 000998F.G33, 008914F.G7, 002291F.G17, 005513F.G17, 001649F.G35, 000650F.G15, 001649F.G10, 000095F.G42, 001681F.G3, 000998F.G8, 000077F.G12, 005464F.G8, 001681F.G2, 001211F.G69, 001649F.G3, 001005F.G3, 001034F.G9, 001649F.G31, 001649F.G24, 005513F.G13, 000971F.G12, 002247F.G24, 005464F.G6, 000650F.G7, 002369F.G18, 000998F.G36, 000998F.G18, 001405F.G5, 000890F.G7, 000998F.G12, 002046F.G7, 000998F.G31, 001649F.G21, 000890F.G10, 004867F.G28, 000998F.G21, 001649F.G40, 002163F.G8, 002982F.G2, 003138F.G4, 000478F.G2, 001875F.G20, 004011F.G5, 001005F.G5, 001649F.G42, 001270F.G37, 004765F.G22, 005464F.G18, 005464F.G4, 003188F.G17, 002965F.G44, 000998F.G27, 000650F.G18
   follows step 9
14. (E)-4-coumaroyl-CoA + NADPH + H+ => 4-coumaraldehyde + NADP+ + coenzyme A (EC 1.2.1.44; RXN-1101)
   enzyme: coumaroyl coenzyme A reductase, encoded by 009406F.G1
   follows step 1
15. 4-coumaraldehyde + NADPH + H+ => 4-coumaryl alcohol + NADP+ (EC 1.1.1.195; RXN-1102)
   enzyme: Cinnamyl-alcohol dehydrogenase, encoded by 000998F.G13, 002982F.G1, 003138F.G8, 001989F.G18, 001681F.G6, 005513F.G14, 004416F.G24, 001108F.G23, 001989F.G14, 000823F.G32, 001649F.G38, 005464F.G2, 002247F.G23, 001649F.G36, 000823F.G35, 000998F.G6, 008914F.G6, 001649F.G18, 004011F.G8, 002163F.G7, 001005F.G10, 005464F.G20, 000998F.G28, 001108F.G17, 000998F.G24, 000998F.G26, 005464F.G3, 000998F.G33, 008914F.G7, 002291F.G17, 005513F.G17, 001649F.G35, 000650F.G15, 001649F.G10, 000095F.G42, 001681F.G3, 000998F.G8, 000077F.G12, 005464F.G8, 001681F.G2, 001211F.G69, 001649F.G3, 001005F.G3, 001034F.G9, 001649F.G31, 001649F.G24, 005513F.G13, 000971F.G12, 002247F.G24, 005464F.G6, 000650F.G7, 002369F.G18, 000998F.G36, 000998F.G18, 001405F.G5, 000890F.G7, 000998F.G12, 002046F.G7, 000998F.G31, 001649F.G21, 000890F.G10, 004867F.G28, 000998F.G21, 001649F.G40, 002163F.G8, 002982F.G2, 003138F.G4, 000478F.G2, 001875F.G20, 004011F.G5, 001005F.G5, 001649F.G42, 001270F.G37, 004765F.G22, 005464F.G18, 005464F.G4, 003188F.G17, 002965F.G44, 000998F.G27, 000650F.G18

Genes (168): 003997F.G12, 000996F.G17, 008190F.G2, 000720F.G31, 008190F.G1, 000996F.G18, 000996F.G12, 001395F.G25, 001607F.G1, 001256F.G6, 005563F.G6, 001462F.G18, 002707F.G27, 000189F.G16, 000193F.G26, 001090F.G3, 006069F.G1, 007929F.G10, 001666F.G27, 001720F.G3, 000866F.G28, 000800F.G65, 004016F.G4, 000688F.G22, 009853F.G4, 002250F.G2, 005535F.G1, 004583F.G7, 000238F.G65, 003254F.G8, 003808F.G10, 000800F.G61, 002408F.G5, 001040F.G3, 003454F.G17, 000800F.G64, 009784F.G2, 001270F.G29, 001040F.G5, 004700F.G4, 009853F.G1, 005535F.G6, 000008F.G62, 003650F.G19, 003685F.G1, 003685F.G3, 011304F.G1, 004016F.G5, 003333F.G13, 001094F.G1, 001134F.G15, 007159F.G7, 009453F.G2, 005535F.G5, 005535F.G7, 007119F.G14, 000601F.G4, 003685F.G2, 003254F.G7, 003187F.G10, 001424F.G34, 002336F.G34, 000315F.G7, 004747F.G9, 000198F.G36, 001381F.G9, 003683F.G13, 001318F.G18, 004433F.G2, 001299F.G10, 000004F.G110, 001395F.G36, 001395F.G34, 000124F.G9, 000613F.G17, 002328F.G50, 005970F.G43, 004894F.G8, 002800F.G6, 005970F.G40, 007112F.G5, 003535F.G11, 002422F.G17, 002306F.G13, 000562F.G15, 002422F.G18, 001913F.G8, 000998F.G13, 002982F.G1, 003138F.G8, 001989F.G18, 001681F.G6, 005513F.G14, 004416F.G24, 001108F.G23, 001989F.G14, 000823F.G32, 001649F.G38, 005464F.G2, 002247F.G23, 001649F.G36, 000823F.G35, 000998F.G6, 008914F.G6, 001649F.G18, 004011F.G8, 002163F.G7, 001005F.G10, 005464F.G20, 000998F.G28, 001108F.G17, 000998F.G24, 000998F.G26, 005464F.G3, 000998F.G33, 008914F.G7, 002291F.G17, 005513F.G17, 001649F.G35, 000650F.G15, 001649F.G10, 000095F.G42, 001681F.G3, 000998F.G8, 000077F.G12, 005464F.G8, 001681F.G2, 001211F.G69, 001649F.G3, 001005F.G3, 001034F.G9, 001649F.G31, 001649F.G24, 005513F.G13, 000971F.G12, 002247F.G24, 005464F.G6, 000650F.G7, 002369F.G18, 000998F.G36, 000998F.G18, 001405F.G5, 000890F.G7, 000998F.G12, 002046F.G7, 000998F.G31, 001649F.G21, 000890F.G10, 004867F.G28, 000998F.G21, 001649F.G40, 002163F.G8, 002982F.G2, 003138F.G4, 000478F.G2, 001875F.G20, 004011F.G5, 001005F.G5, 001649F.G42, 001270F.G37, 004765F.G22, 005464F.G18, 005464F.G4, 003188F.G17, 002965F.G44, 000998F.G27, 000650F.G18, 009406F.G1

Identifier: PWY-361
Synonyms: monolignol biosynthesis; monolignols biosynthesis; lignin biosynthesis
Pathway class: Lignin Biosynthesis; Secondary Cell Wall
Linked pathways: NADPH -> (S)-malate + NADP+ => pyruvate + CO2 + NADPH; sinapaldehyde -> ferulate and sinapate biosynthesis; coniferaldehyde -> monolignol glucosides biosynthesis -> ferulate and sinapate biosynthesis; 4-coumarate -> phenylpropanoid biosynthesis, initial reactions
Evidence in the reference record: experimental
References: PMID 14503002, 11960740

Summary (from the reference record of this pathway):
Lignin is a three dimensional polymer of phenylpropanoid alcohols (monolignols). Lignin is always associated with cell wall cellulose and hemicellulose, and provides mechanical rigidity to plant-supporting and plant-conducting tissues. There are three monolignols, p-coumaryl alcohol, coniferyl alcohol, and sinapyl alcohol. The relative amounts of these monolignols found in lignin show plant specificity. Gymnosperm lignins contain mainly coniferyl alcohol, angiosperm lignins contain both coniferyl alcohol and sinapyl alcohol, whereas all three types of monolignols are found within lignins of grasses. The transport of monolignols to the cell wall and their lignification to lignin is poorly understood. These events possibly involve glucosylation. Lignification is possibly catalyzed by peroxidase. In the past decade, the lignin biosynthesis pathway has been redrawn several times based on new genetic and biochemical evidences. The pathway depicted here only illustrates the major routes to lignin monomers.
